UMP biosynthesis via de novo pathway in Thalassobacillus cyri

Class: Pyrimidine metabolism. Proteins placed by automatic annotation (unreviewed entries).

Sub-pathway: (S)-dihydroorotate from bicarbonate
Step 1 of 3: carbamoyl-phosphate synthase (glutamine-hydrolyzing) (EC 6.3.5.5); glutaminase (EC 3.5.1.2). Genes: carA (SAMN05421743_12364, A0A1H4H7D6)
  hydrogencarbonate + L-glutamine + 2 ATP + H2O = carbamoyl phosphate + L-glutamate + 2 ADP + phosphate + 2 H(+) [RHEA:18633]
  L-glutamine + H2O = L-glutamate + NH4(+) [RHEA:15889]
Step 1 of 3: carbamoyl-phosphate synthase (glutamine-hydrolyzing) (EC 6.3.5.5); carbamoyl-phosphate synthase (ammonia) (EC 6.3.4.16). Genes: carB (SAMN05421743_12365, A0A1H4H816)
  hydrogencarbonate + L-glutamine + 2 ATP + H2O = carbamoyl phosphate + L-glutamate + 2 ADP + phosphate + 2 H(+) [RHEA:18633]
  hydrogencarbonate + NH4(+) + 2 ATP = carbamoyl phosphate + 2 ADP + phosphate + 2 H(+) [RHEA:18029]
Step 2 of 3: aspartate carbamoyltransferase (EC 2.1.3.2). Genes: pyrB (SAMN05421743_12362, A0A1H4H6W4)
  carbamoyl phosphate + L-aspartate = N-carbamoyl-L-aspartate + phosphate + H(+) [RHEA:20013]
Step 3 of 3: dihydroorotase (EC 3.5.2.3). Genes: pyrC (SAMN05421743_12363, A0A1H4H6X4)
  (S)-dihydroorotate + H2O = N-carbamoyl-L-aspartate + H(+) [RHEA:24296]

Sub-pathway: orotate from (S)-dihydroorotate (NAD(+) route)
Step 1 of 1: dihydroorotate dehydrogenase (NAD(+)) (EC 1.3.1.14). Genes: pyrD (SAMN05421743_12367, A0A1H4H775)
  (S)-dihydroorotate + NAD(+) = orotate + NADH + H(+) [RHEA:13513]
  (S)-dihydroorotate + A = orotate + AH2 [RHEA:18073]

Sub-pathway: UMP from orotate
Step 1 of 2: orotate phosphoribosyltransferase (EC 2.4.2.10). Genes: pyrE (SAMN05421743_12369, A0A1H4H723)
  orotidine 5'-phosphate + diphosphate = orotate + 5-phospho-alpha-D-ribose 1-diphosphate [RHEA:10380]
Step 2 of 2: orotidine-5'-phosphate decarboxylase (EC 4.1.1.23). Genes: pyrF (SAMN05421743_12368, A0A1H4H785)
  orotidine 5'-phosphate + H(+) = UMP + CO2 [RHEA:11596]

Not placed at a step:
Other members. Genes: pyrK (SAMN05421743_12366, A0A1H4H902)
